Organism: Canis familiaris

Inferred computationally, by protein orthology, from the curated human pathway; names of forms and residue numbers follow that pathway's proteins.

Steps (the source gives no order):

Step 1. MAN2B1 hydrolyses GlcNAc (Man)5 to GlcNAc (Man)3
Equation: GlcNAc (Man)5 + H2O => GlcNAc (Man)3 + 2 Man
Location: lysosomal lumen
Enzyme or catalyst: MAN2B1:Zn2+, alpha-mannosidase activity (EC 3.2.1.24)
Where:
  GlcNAc (Man)5 = alpha-D-Man-(1->3)-[alpha-D-Man-(1->3)-[alpha-D-Man-(1->6)]-alpha-D-Man-(1->6)]-beta-D-Man-(1->4)-beta-D-GlcNAc
  GlcNAc (Man)3 = alpha-D-Man-(1->3)-[alpha-D-Man-(1->6)]-beta-D-Man-(1->4)-beta-D-GlcNAc
  Man = D-mannopyranose
  MAN2B1:Zn2+ = complex of MAN2B1, Zn2+
PMID: 10513892, 25762455, 11350179, 8910458, 25345101

Step 2. MAN2C1 hydrolyses GlcNAc (Man)9 to GlcNAc (Man)5
Equation: 4 H2O + GlcNAc (Man)9 => GlcNAc (Man)5 + 4 Man
Location: cytosol
Enzyme or catalyst: MAN2C1:Zn2+, alpha-mannosidase activity (EC 3.2.1.24)
Where:
  GlcNAc (Man)9 = alpha-D-Man-(1->2)-alpha-D-Man-(1->2)-alpha-D-Man-(1->3)-[alpha-D-Man-(1->2)-alpha-D-Man-(1->3)-[alpha-D-Man-(1->2)-alpha-D-Man-(1->6)]-alpha-D-Man-(1->6)]-beta-D-Man-(1->4)-beta-D-GlcNAc
  MAN2C1:Zn2+ = complex of MAN2C1, Zn2+
PMID: 16848760

Step 3. MANBA hydrolyses GlcNAc:Man
Equation: GlcNAc:Man => GlcNAc + Man
Location: lysosomal lumen
Enzyme or catalyst: MANBA, beta-mannosidase activity (EC 3.2.1.25)
Where:
  GlcNAc:Man = beta-D-Manp-(1->4)-beta-D-GlcpNAc
  GlcNAc = aldehydo-N-acetyl-D-glucosamine
PMID: 9384606, 17420068, 1576208

Members (3): MAN2B1, MAN2C1, MANBA

Name of the pathway: Lysosomal oligosaccharide catabolism
Reactome R-CFA-8853383; GO: oligosaccharide catabolic process (GO:0009313)

Part of: Carbohydrate metabolism

PMID: 2531691, 15647514, 26206502